L-phenylalanine biosynthesis in Polaribacter vadi

Class: Amino-acid biosynthesis. Proteins placed by automatic annotation (unreviewed entries).

Sub-pathway: phenylpyruvate from prephenate
Step 1 of 1: prephenate dehydratase (EC 4.2.1.51). Genes: LPB3_15130 (A0A1B8TR75)
  prephenate + H(+) = 3-phenylpyruvate + CO2 + H2O [RHEA:21648]
